Ribosome 50S subunit in Candidatus Xiphinematobacter Idaho Grape

Genome GCF_001318295.1 (Verrucomicrobiota); 32 of 33 orthologous groups present.

- RplA, Ribosomal protein L1 (COG0081): AMD24_RS01645 (WP_062100850.1, 233 aa)
- RplB, Ribosomal protein L2 (COG0090): AMD24_RS02450 (WP_062100514.1, 279 aa)
- RplC, Ribosomal protein L3 (COG0087): AMD24_RS02435 (WP_062100511.1, 218 aa)
- RplD, Ribosomal protein L4 (COG0088): AMD24_RS02440 (WP_062100512.1, 205 aa)
- RplE, Ribosomal protein L5 (COG0094): AMD24_RS02495 (WP_062100522.1, 182 aa)
- RplF, Ribosomal protein L6P/L9E (COG0097): AMD24_RS02505 (WP_062100873.1, 181 aa)
- RplI, Ribosomal protein L9 (COG0359): AMD24_RS03980 (WP_158404399.1, 178 aa)
- RplJ, Ribosomal protein L10 (COG0244): AMD24_RS01640 (WP_062100385.1, 173 aa)
- RplK, Ribosomal protein L11 (COG0080): AMD24_RS01650 (WP_062100851.1, 142 aa)
- RplL, Ribosomal protein L7/L12 (COG0222): AMD24_RS01630 (WP_062100383.1, 126 aa)
- RplM, Ribosomal protein L13 (COG0102): AMD24_RS01350 (WP_062100339.1, 140 aa)
- RplN, Ribosomal protein L14 (COG0093): AMD24_RS02485 (WP_062100520.1, 120 aa)
- RplO, Ribosomal protein L15 (COG0200): AMD24_RS02520 (WP_062100872.1, 155 aa)
- RplP, Ribosomal protein L16/L10AE (COG0197): AMD24_RS02470 (WP_062100517.1, 146 aa)
- RplQ, Ribosomal protein L17 (COG0203): AMD24_RS03935 (WP_062100750.1, 131 aa)
- RplR, Ribosomal protein L18 (COG0256): AMD24_RS02510 (WP_062100524.1, 116 aa)
- RplS, Ribosomal protein L19 (COG0335): AMD24_RS02640 (WP_062100543.1, 115 aa)
- RplT, Ribosomal protein L20 (COG0292): AMD24_RS04300 (WP_062100813.1, 126 aa)
- RplU, Ribosomal protein L21 (COG0261): AMD24_RS01405 (WP_320408897.1, 161 aa)
- RplV, Ribosomal protein L22 (COG0091): AMD24_RS02460 (WP_082383020.1, 145 aa)
- RplW, Ribosomal protein L23 (COG0089): AMD24_RS02445 (WP_062100513.1, 96 aa)
- RplX, Ribosomal protein L24 (COG0198): AMD24_RS02490 (WP_062100521.1, 102 aa)
- RplY, Ribosomal protein L25 (general stress protein Ctc) (COG1825): AMD24_RS04000 (WP_062100762.1, 225 aa)
- RpmA, Ribosomal protein L27 (COG0211): AMD24_RS01400 (WP_062100347.1, 81 aa)
- RpmB, Ribosomal protein L28 (COG0227): AMD24_RS03505 (WP_062100681.1, 88 aa)
- RpmC, Ribosomal protein L29 (COG0255): AMD24_RS02475 (WP_062100518.1, 77 aa)
- RpmE, Ribosomal protein L31 (COG0254): AMD24_RS01080 (WP_062100840.1, 79 aa)
- RpmF, Ribosomal protein L32 (COG0333): AMD24_RS04350 (WP_082383032.1, 53 aa)
- RpmG, Ribosomal protein L33 (COG0267): AMD24_RS04330 (WP_082382968.1, 57 aa)
- RpmH, Ribosomal protein L34 (COG0230): AMD24_RS02115 (WP_062100462.1, 57 aa)
- RpmI, Ribosomal protein L35 (COG0291): AMD24_RS04305 (WP_062100814.1, 67 aa)
- RpmJ, Ribosomal protein L36 (COG0257): AMD24_RS04345 (WP_082383023.1, 37 aa)
Not found in this genome: RpmD (COG1841)
